A KEGG organism pathway
Organism: Halocatena salina (Prokaryotes > Archaea > Methanobacteriota > Halocatena)
Genes are placed on KEGG's reference pathway by orthology. The organism may not use every step.

## Reaction sequence 1 (genes listed for only part of it)
1) D-Mannose => D-Mannose 6-phosphate. Reaction R01326. No gene is listed for this step.
2) D-Mannose 6-phosphate <=> D-Mannose 1-phosphate (R01818, EC 5.4.2.8). Catalysed by phosphomannomutase / phosphoglucomutase: glmM (MW046_06815).
3) D-Mannose 1-phosphate => GDP-mannose. GTP + D-Mannose 1-phosphate <=> Diphosphate + GDP-mannose (R00885, EC 2.7.7.13). Catalysed by mannose-1-phosphate guanylyltransferase: MW046_05895.

## Further reactions
- D-Fructose => D-Fructose 6-phosphate. ATP + D-Fructose <=> ADP + D-Fructose 6-phosphate (R00760, EC 2.7.1.4). Catalysed by fructokinase: MW046_04445.
- D-Fructose 1,6-bisphosphate => D-Fructose 6-phosphate. D-Fructose 1,6-bisphosphate + H2O <=> D-Fructose 6-phosphate + Orthophosphate (R00762, EC 3.1.3.11). Catalysed by fructose-1,6-bisphosphatase I: MW046_06275.
- D-Fructose 1,6-bisphosphate <=> D-Glyceraldehyde 3-phosphate. D-Fructose 1,6-bisphosphate <=> Glycerone phosphate + D-Glyceraldehyde 3-phosphate (R01068, EC 4.1.2.13). Catalysed by fructose-bisphosphate aldolase, class I: MW046_06280; fructose-bisphosphate aldolase / 2-amino-3,7-dideoxy-D-threo-hept-6-ulosonate synthase: MW046_10360.
- D-Glyceraldehyde 3-phosphate <=> Glycerone phosphate (R01015, EC 5.3.1.1). Catalysed by triosephosphate isomerase (TIM): tpiA (MW046_00910).
- D-Fructose 1-phosphate <=> Glycerone phosphate + D-Glyceraldehyde (R02568, EC 4.1.2.13). Catalysed by fructose-bisphosphate aldolase, class I: MW046_06280; fructose-bisphosphate aldolase / 2-amino-3,7-dideoxy-D-threo-hept-6-ulosonate synthase: MW046_10360.
- D-Fructose 1-phosphate => D-Fructose 1,6-bisphosphate. ATP + D-Fructose 1-phosphate <=> ADP + D-Fructose 1,6-bisphosphate (R13203, EC 2.7.1.56). Catalysed by 1-phosphofructokinase: MW046_16695.
- D-Fructose => D-Fructose 1-phosphate. Protein N(pi)-phospho-L-histidine + D-Fructose <=> Protein histidine + D-Fructose 1-phosphate (R03232, EC 2.7.1.202). Catalysed by fructose PTS system EIIA component: MW046_16685; fructose PTS system EIIB component: MW046_16670; fructose PTS system EIIBC or EIIC component: MW046_16690.
- 1,4-beta-D-Mannan => D-Mannose. 1,4-beta-D-Mannan + (n-1) H2O <=> n D-Mannose (R01332, EC 3.2.1.78). Catalysed by mannan endo-1,4-beta-mannosidase: MW046_13290.
- L-Rhamnulose => L-Rhamnulose 1-phosphate. ATP + L-Rhamnulose <=> ADP + L-Rhamnulose 1-phosphate (R03014, EC 2.7.1.5). Catalysed by rhamnulokinase: MW046_17970.
- L-Rhamnonate => 2-Dehydro-3-deoxy-L-rhamnonate. L-Rhamnonate <=> 2-Dehydro-3-deoxy-L-rhamnonate + H2O (R03774, EC 4.2.1.90). Catalysed by L-rhamnonate dehydratase: MW046_12040.
- 2,4-Diketo-3-deoxy-L-fuconate => (S)-Lactate. 2,4-Diketo-3-deoxy-L-fuconate + H2O <=> (S)-Lactate + Pyruvate (R10691, EC 3.7.1.26). Catalysed by 2,4-didehydro-3-deoxy-L-rhamnonate hydrolase: MW046_12060.
- D-Sorbitol <=> D-Fructose. D-Sorbitol + NAD+ <=> D-Fructose + NADH + H+ (R00875, EC 1.1.1.14). Catalysed by L-iditol 2-dehydrogenase: MW046_12915, MW046_17515, MW046_17985.

The pathway described above: Fructose and mannose metabolism - Halocatena salina
KEGG pathway haad00051
Class: Metabolism > Carbohydrate metabolism
